A KEGG organism pathway
Organism: Arsenicicoccus sp. oral taxon 190 (Prokaryotes > Bacteria > Actinomycetota > Arsenicicoccus)
The steps and any description are KEGG's general ones. This genome's genes are matched to them by orthology.

[Reactions]
- Dolichyl phosphate D-mannose + [Protein]-L-serine => (Man)1 (Ser/Thr)1. Dolichyl phosphate D-mannose + [Protein]-L-serine <=> Dolichyl phosphate + G13027 (R07620, EC 2.4.1.109). Catalysed by dolichyl-phosphate-mannose-protein mannosyltransferase: ADJ73_00695.

This pathway is Mannose type O-glycan biosynthesis - Arsenicicoccus sp. oral taxon 190.
KEGG pathway ars00515
Class: Metabolism > Glycan biosynthesis and metabolism
